MapMan bin: Protein translocation > nucleus > nucleocytoplasmic transport > nuclear transport receptor activities > import karyopherin (KA120)
Species: Oryza sativa Japonica Group
Database: MapMan bin assignment (MapMan store resource 541)
Identifier: 23.5.2.1.6
Parent bin: Protein translocation > nucleus > nucleocytoplasmic transport > nuclear transport receptor activities

Genes assigned to this bin (2):
- LOC9271256 (uncharacterized LOC9271256)
- LOC4344385 (uncharacterized LOC4344385)
